Organism: Oceanibaculum pacificum. Proteins placed by automatic annotation (unreviewed entries).

Sub-pathway: dUMP from dCTP (dUTP route)
Step 2 of 2: dUTP diphosphatase (EC 3.6.1.23). Genes: dut (AUP43_00750, A0A154WH91)
  dUTP + H2O = dUMP + diphosphate + H(+) [RHEA:10248]

Pathway: dUMP biosynthesis (pyrimidine metabolism) in Oceanibaculum pacificum.
